O-Antigen repeat unit biosynthesis - Thermocoleostomius sinensis
KEGG pathway tsin00542
Organism: Thermocoleostomius sinensis (Prokaryotes > Bacteria > Cyanobacteriota > Thermocoleostomius)
The steps and any description are KEGG's general ones. This genome's genes are matched to them by orthology.
Class: Metabolism > Glycan biosynthesis and metabolism

[Genes]
* OXH18_02030: MraY family glycosyltransferase [K02851; EC 2.7.8.33, 2.7.8.35]
